One subsystem of Path2Models BMID000000141179, a genome-scale metabolic model of Cryptosporidium parvum (strain Iowa II): 4 reactions and 4 genes.
The model assigns no subsystems; reactions are grouped by the KEGG pathway of their KEGG reaction, so a group may be only a fragment of its pathway. Arrows are two-way because the pipeline did not curate directions.

1. GPPSYN-RXN, EC 2.5.1.1, 2.5.1.10, 2.5.1.29
   Dimethylallyl diphosphate + Isopentenyl diphosphate <-> Geranyl diphosphate + diphosphate(3-)  (intracellular)
   Genes: cgd4_2550 or MetaCyc_CGD4_2550_MONOMER
   KEGG R01658

2. Geranyl-diphosphate:isopentenyl-diphosphate geranyltrans-transferase, EC 2.5.1.1, 2.5.1.10, 2.5.1.29
   Geranyl diphosphate + Isopentenyl diphosphate <-> diphosphate(3-) + Farnesyl diphosphate  (intracellular)
   Genes: cgd4_2550 or MetaCyc_CGD4_2550_MONOMER
   KEGG R02003

3. farnesyl-diphosphate:protein-cysteine farnesyltransferase, EC 2.5.1.58
   Farnesyl diphosphate + Protein-cysteine <-> diphosphate(3-) + S-Farnesyl protein  (intracellular)
   Genes: cgd6_2510
   KEGG R09844

4. CAAX protease, EC 3.4.22.-, 3.4.24.84
   H2O + S-Farnesyl protein <-> a peptide + Protein C-terminal S-farnesyl-L-cysteine  (intracellular)
   Genes: cgd6_70
   KEGG R09845

Genes: cgd4_2550, MetaCyc_CGD4_2550_MONOMER, cgd6_2510, cgd6_70

Subsystem: Terpenoid backbone biosynthesis